Organism: Chlamydomonas reinhardtii
Source: MapMan bin assignment (PLAZA 5.0)

Subunit gamma (1):
CHLRE_06g259900v5

Subunit delta (1):
- CHLRE_11g467569v5 (uncharacterized protein)

MapMan bin: Photosynthesis > photophosphorylation > ATP synthase complex > peripheral CF1 subcomplex
Identifier: 1.1.9.2
Parent bin: Photosynthesis > photophosphorylation > ATP synthase complex
Child terms with annotated genes: Photosynthesis > photophosphorylation > ATP synthase complex > peripheral CF1 subcomplex > subunit gamma (1); Photosynthesis > photophosphorylation > ATP synthase complex > peripheral CF1 subcomplex > subunit delta (1)
